KBase model GCF_000026105.1: Transport, extracellular
Organism: Pseudomonas entomophila L48
4 reactions and 4 genes.
The model file names no subsystems; reactions are grouped by the subsystem or pathway that their identifiers have in BiGG, VMH, KEGG or MetaCyc, so a group may be only a fragment of its pathway.

1. Na+/Proline-L symporter
   L-Proline [extracellular space] + Na+ [extracellular space] ⇌ L-Proline [cytosol] + Na+ [cytosol]
   Genes: putP [PSEEN_RS23110]

2. L-lactate reversible transport via proton symport
   H+ [extracellular space] + L-Lactate [extracellular space] ⇌ H+ [cytosol] + L-Lactate [cytosol]
   Genes: PSEEN_RS06170 and PSEEN_RS03545

3. phosphate transport in/out via three Na+ symporter, EC 2.A.58.-.-
   Phosphate [extracellular space] + 3 Na+ [extracellular space] ⇌ Phosphate [cytosol] + 3 Na+ [cytosol]
   Genes: PSEEN_RS00475

4. calcium transport in/out via proton antiporter, EC 2.A.19.-.-
   Ca2+ [extracellular space] + H+ [cytosol] → Ca2+ [cytosol] + H+ [extracellular space]

Genes: putP, PSEEN_RS06170, PSEEN_RS03545, PSEEN_RS00475